MapMan bin: Cytoskeleton organisation > nuclear dynamics > nuclear movement > SUN-WIP cytoskeleton-nucleoskeleton-linker complex
Species: Aquilegia oxysepala
Database: MapMan bin assignment (PLAZA 5.0)
Identifier: 20.4.2.1
Parent bin: Cytoskeleton organisation > nuclear dynamics > nuclear movement
Child terms with annotated genes: Cytoskeleton organisation > nuclear dynamics > nuclear movement > SUN-WIP cytoskeleton-nucleoskeleton-linker complex > inner nuclear envelope component Cter-SUN (1); Cytoskeleton organisation > nuclear dynamics > nuclear movement > SUN-WIP cytoskeleton-nucleoskeleton-linker complex > outer nuclear envelope component WIP (2)

Cytoskeleton organisation > nuclear dynamics > nuclear movement > SUN-WIP cytoskeleton-nucleoskeleton-linker complex > inner nuclear envelope component Cter-SUN (1):
Aqoxy2G00024

Cytoskeleton organisation > nuclear dynamics > nuclear movement > SUN-WIP cytoskeleton-nucleoskeleton-linker complex > outer nuclear envelope component WIP (2):
Aqoxy4G02267, Aqoxy7G02327
